UDP-alpha-D-glucuronate biosynthesis in Empedobacter tilapiae

Class: Nucleotide-sugar biosynthesis. Proteins placed by automatic annotation (unreviewed entries).

Sub-pathway: UDP-alpha-D-glucuronate from UDP-alpha-D-glucose
Step 1 of 1: UDP-glucose 6-dehydrogenase (EC 1.1.1.22). Genes: E4J94_08150 (A0A4Z1BQM1)
  UDP-alpha-D-glucose + 2 NAD(+) + H2O = UDP-alpha-D-glucuronate + 2 NADH + 3 H(+) [RHEA:23596]
